L-serine biosynthesis in Halorhabdus tiamatea SARL4B

Class: Amino-acid biosynthesis. Proteins placed by automatic annotation (unreviewed entries).

Sub-pathway: L-serine from 3-phospho-D-glycerate
Step 1 of 3: phosphoglycerate dehydrogenase (EC 1.1.1.95). Genes: HTIA_1229 (F7PIR6)
  (2R)-3-phosphoglycerate + NAD(+) = 3-phosphooxypyruvate + NADH + H(+) [RHEA:12641]

Not placed at a step:
Other members. Genes: HTIA_0412 (F7PN78)
